phaeogem Pleurocladia lacustris: L-tryptophan biosynthesis
Organism: Pleurocladia lacustris
5 reactions and 9 genes.

reaction | equation | compartment | EC | gene rule | PMID
ANTHRANSYN-RXN: Chorismate pyruvate-lyase (amino-accepting) | chorismate + L-glutamine -> H+ + anthranilate + L-glutamate + pyruvate | cytosol | - | (P_lacustris_contig2631_7897_1 and P_lacustris_contig2631_7898_1) or (P_lacustris_contig132_2291_1) or (P_lacustris_contig2631_7897_1) or (P_lacustris_contig2631_7898_1) or (P_lacustris_contig581_12290_1) | -
PRTRANS-RXN: N-(5-Phospho-D-ribosyl)anthranilate:pyrophosphate | diphosphate + N-(5-phosphoribosyl)-anthranilate <-> anthranilate + 5-phospho-α-D-ribose 1-diphosphate | cytosol | - | P_lacustris_contig531_11740_1 | -
PRAISOM-RXN: N-(5-Phospho-beta-D-ribosyl)anthranilate ketol-isomerase | N-(5-phosphoribosyl)-anthranilate -> 1-(2-carboxyphenylamino)-1-deoxy-D-ribulose 5-phosphate | cytosol | - | (P_lacustris_contig2631_7897_1 and P_lacustris_contig2631_7898_1) or (P_lacustris_contig2631_7897_1) or (P_lacustris_contig2631_7898_1) | -
IGPSYN-RXN: 1-(2-Carboxyphenylamino)-1-deoxy-D-ribulose-5-phosphate | H+ + 1-(2-carboxyphenylamino)-1-deoxy-D-ribulose 5-phosphate -> (1S,2R)-1-C-(indol-3-yl)glycerol 3-phosphate + CO2 + H2O | cytosol | - | (P_lacustris_contig2631_7897_1) or (P_lacustris_contig229_6823_1) or (P_lacustris_contig131_2231_1) or (P_lacustris_contig57_12164_1) or (P_lacustris_contig2631_7898_1) or (P_lacustris_contig2631_7897_1 and P_lacustris_contig2631_7898_1) | -
RXN0-2381: (1S,2R)-1-C-(indol-3-yl)glycerol 3-phosphate | (1S,2R)-1-C-(indol-3-yl)glycerol 3-phosphate <-> indole + D-glyceraldehyde 3-phosphate | cytosol | - | (P_lacustris_contig1370_2619_1) or (P_lacustris_contig2631_7898_1) or (P_lacustris_contig2631_7897_1) or (P_lacustris_contig2631_7897_1 and P_lacustris_contig2631_7898_1) | -

Genes: P_lacustris_contig2631_7897_1, P_lacustris_contig2631_7898_1, P_lacustris_contig132_2291_1, P_lacustris_contig581_12290_1, P_lacustris_contig229_6823_1, P_lacustris_contig131_2231_1, P_lacustris_contig57_12164_1, P_lacustris_contig531_11740_1, P_lacustris_contig1370_2619_1